Organism: Rattus norvegicus (translated from human by orthology)
Evidence: text mining, prediction, high-throughput screens or automatic expansion of pathway diagrams; not curated as such by hand

Text-mined or predicted regulation:
Transcription factors without a cited paper, each regulates transcription of [this gene product]: A0A8I5ZMQ8, Egr1, Esr1 [PAZAR, DoRothEA confidence D]; A0A8I6AE94 [ReMap, DoRothEA confidence D]

Target: A0A0G2K557
Identifier: A0A0G2K557